Organism: Streptomyces mimosae. Proteins placed by automatic annotation (unreviewed entries).

Member: coproporphyrinogen III oxidase (coproporphyrin-forming) (EC 1.3.3.15). Genes: hemG (FH607_007565, A0A5N6AG56)
  coproporphyrinogen III + 3 O2 = coproporphyrin III + 3 H2O2 [RHEA:43436]
Member: coproporphyrin ferrochelatase (EC 4.99.1.9). Genes: cpfC (FH607_007985, A0A5N6AGB8)
  Fe-coproporphyrin III + 2 H(+) = coproporphyrin III + Fe(2+) [RHEA:49572]

Pathway: protoheme biosynthesis (porphyrin-containing compound metabolism) in Streptomyces mimosae.
